# RNA biosynthesis > RNA polymerase II-dependent transcription > transcription co-activation > SAGA complex > SPT recruitment module > assembly platform component TRA1

Organism: Beta vulgaris
Source: MapMan bin assignment (PLAZA 5.0)

Genes assigned to this bin (2):
- EL10Ac6g15479
- EL10Ac6g15480

Identifier: 15.3.4.3.3.1
Parent bin: RNA biosynthesis > RNA polymerase II-dependent transcription > transcription co-activation > SAGA complex > SPT recruitment module
